Oxidoreductases: acting on the CH-NH2 group of donors (EC 1.4) in the metabolic network seed_Opt83332_1 of Mycobacterium tuberculosis (strain ATCC 25618 / H37Rv)

- L-Glutamate:NADP+ oxidoreductase (transaminating) (rxn00085): NADP(+) + 2 L-glutamate <=> 2-oxoglutarate + NADPH + H(+) + L-glutamine [cytoplasm]. Genes: peg.3861 and peg.3862. EC 1.4.1.13
- glycine:oxygen oxidoreductase (deaminating) (rxn00269): glycine + O2 + H2O => glyoxylate + NH4(+) + H2O2 [cytoplasm]. Genes: peg.415. EC 1.4.3.19
- Pyridoxine 5-phosphate:oxygen oxidoreductase (rxn00209): pyridoxine 5'-phosphate + O2 => pyridoxal 5'-phosphate + H2O2 [cytoplasm]. Genes: peg.2609. EC 1.4.3.5
- Pyridoxamine-5'-phosphate:oxygen oxidoreductase (deaminating) (rxn00208): pyridoxamine 5'-phosphate + O2 + H2O => pyridoxal 5'-phosphate + NH4(+) + H2O2 [cytoplasm]. Genes: peg.2609. EC 1.4.3.5
- D-Proline:oxygen oxidoreductase (rxn02071): D-proline + O2 => H2O2 + 1-pyrroline-2-carboxylate [cytoplasm]. Genes: peg.1907. EC 1.4.3.3
- cis-4-Hydroxy-D-proline:oxygen oxidoreductase (deaminating) (rxn02946): cis-4-hydroxy-D-proline + O2 => 4-hydroxy-1-pyrroline-2-carboxylate + H(+) + H2O2 [cytoplasm]. Genes: peg.1907. EC 1.4.3.3
- glycine oxidase (rxn07295): glycine => 2-iminoacetate [cytoplasm]. Genes: peg.415. EC 1.4.3.19
- glycine:lipoylprotein oxidoreductase (decarboxylating and acceptor-aminomethylating) (rxn06377): glycine + Lipoylprotein => CO2 + S Aminomethyldihydrolipoylprotein [cytoplasm]. Genes: peg.1834. EC 1.4.4.2
- L-glutamate:NAD+ oxidoreductase (deaminating) (rxn00182): NADH + 2-oxoglutarate + H(+) + NH4(+) <=> NAD(+) + L-glutamate + H2O [cytoplasm]. Genes: peg.2478. EC 1.4.1.3, 1.4.1.2
- L-Alanine:NAD+ oxidoreductase (deaminating) (rxn00278): L-alanine + NAD(+) + H2O <=> NADH + H(+) + pyruvate + NH4(+) [cytoplasm]. Genes: peg.2782. EC 1.4.1.1
- L-Aspartic acid:oxygen oxidoreductase (deaminating) (rxn00262): L-aspartate + O2 + H2O => oxaloacetate + NH4(+) + H2O2 [cytoplasm]. Genes: peg.1597. EC 1.4.3.16
- L-aspartate:oxygen oxidoreductase (rxn00338): L-aspartate + O2 => Iminoaspartate + H2O2 [cytoplasm]. Genes: peg.1597. EC 1.4.3.16
